Organism: Pan troglodytes

Ligands in cell-cell communication lists:
1. SDC1: listed by ConnectomeDB2025; inferred from the human pair; PMID 30477585
2. SDC2: listed by ConnectomeDB2025; inferred from the human pair; PMID 30477585
3. WNT7A (Protein Wnt-7a): listed by ConnectomeDB2025; inferred from the human pair; PMID 28289266, 30304675
4. WNT7B: listed by ConnectomeDB2025; inferred from the human pair; PMID 28289266, 30304675

Receptor: ADGRA2